A KEGG organism pathway
Organism: Pseudomonas denitrificans (nom. rej.) (Prokaryotes > Bacteria > other Gammaproteobacteria > Halopseudomonas)
Genes are placed on KEGG's reference pathway by orthology. The organism may not use every step.

Reaction sequence 1:
Step 1: Hydroxyproline <=> cis-4-Hydroxy-D-proline (R03296, EC 5.1.1.8). Catalysed by 4-hydroxyproline epimerase: F1C79_29270.
Step 2: cis-4-Hydroxy-D-proline => 1-Pyrroline-4-hydroxy-2-carboxylate. cis-4-Hydroxy-D-proline + Acceptor <=> 1-Pyrroline-4-hydroxy-2-carboxylate + Reduced acceptor (R11428, EC 1.5.99.-). Catalysed by D-hydroxyproline dehydrogenase subunit beta: F1C79_29265; D-hydroxyproline dehydrogenase subunit alpha: F1C79_29255; D-hydroxyproline dehydrogenase subunit gamma: F1C79_29260.
Step 3: 1-Pyrroline-4-hydroxy-2-carboxylate => 2,5-Dioxopentanoate. 1-Pyrroline-4-hydroxy-2-carboxylate + H2O <=> 2,5-Dioxopentanoate + Ammonia (R02280, EC 3.5.4.22). Catalysed by 1-pyrroline-4-hydroxy-2-carboxylate deaminase: F1C79_29215.
Step 4: 2,5-Dioxopentanoate => 2-Oxoglutarate. 2,5-Dioxopentanoate + NADP+ + H2O <=> 2-Oxoglutarate + NADPH + H+ (R00264, EC 1.2.1.26). Catalysed by 2,5-dioxopentanoate dehydrogenase: F1C79_29210.

Further reactions:
  D-Arginine => 5-Guanidino-2-oxopentanoate. D-Arginine + Acceptor + H2O <=> 5-Guanidino-2-oxopentanoate + Ammonia + Reduced acceptor (R11018, EC 1.4.99.6). Catalysed by D-arginine dehydrogenase: F1C79_14160, F1C79_17800.
  L-Arginine <=> D-Arginine (R00567, EC 5.1.1.10). Catalysed by amino-acid racemase: F1C79_00710.
  L-Alanine <=> D-Alanine (R00401, EC 5.1.1.1). Catalysed by alanine racemase: alr (F1C79_20870), alr (F1C79_23270).
  D-Alanine => D-Alanyl-D-alanine. ATP + 2 D-Alanine <=> ADP + Orthophosphate + D-Alanyl-D-alanine (R01150, EC 6.3.2.4). Catalysed by D-alanine-D-alanine ligase: ddlA (F1C79_00230), F1C79_30860.
  L-Glutamine <=> D-Glutamine (R00579, EC 5.1.1.10). Catalysed by amino-acid racemase: F1C79_00710.
  D-Glutamate => UDP-N-acetylmuramoyl-L-alanyl-D-glutamate. ATP + UDP-N-acetylmuramoyl-L-alanine + D-Glutamate <=> ADP + Orthophosphate + UDP-N-acetylmuramoyl-L-alanyl-D-glutamate (R02783, EC 6.3.2.9). Catalysed by UDP-N-acetylmuramoylalanine--D-glutamate ligase: F1C79_30840.
  L-Glutamate <=> D-Glutamate (R00260, EC 5.1.1.3). Catalysed by glutamate racemase: F1C79_19125.
  L-Serine <=> D-Serine (R00589, EC 5.1.1.10). Catalysed by amino-acid racemase: F1C79_00710.
  L-Ornithine <=> D-Ornithine (R00672, EC 5.1.1.10). Catalysed by amino-acid racemase: F1C79_00710.
  D-Phenylalanine => Phenylpyruvate. D-Phenylalanine + H2O + Quinone <=> Phenylpyruvate + Ammonia + Hydroquinone (R01374, EC 1.4.5.1). Catalysed by D-amino-acid dehydrogenase: F1C79_21800, F1C79_23280.
  L-Cysteine <=> D-Cysteine (R00903, EC 5.1.1.10). Catalysed by amino-acid racemase: F1C79_00710.
  D-Cysteine => Pyruvate. D-Cysteine + H2O <=> Hydrogen sulfide + Ammonia + Pyruvate (R01874, EC 4.4.1.15). Catalysed by D-cysteine desulfhydrase: F1C79_16405.
  LL-2,6-Diaminoheptanedioate <=> meso-2,6-Diaminoheptanedioate (R02735, EC 5.1.1.7). Catalysed by diaminopimelate epimerase: dapF (F1C79_02935), dapF (F1C79_23130).
  meso-2,6-Diaminoheptanedioate => L-Lysine. meso-2,6-Diaminoheptanedioate <=> L-Lysine + CO2 (R00451, EC 4.1.1.20). Catalysed by diaminopimelate decarboxylase: lysA (F1C79_05870).
  L-Lysine <=> D-Lysine (R00460, EC 5.1.1.10). Catalysed by amino-acid racemase: F1C79_00710.

The pathway described above: D-Amino acid metabolism - Pseudomonas denitrificans (nom. rej.)
KEGG pathway pden00470
Class: Metabolism > Metabolism of other amino acids

Modules complete in this genome:
  Hydroxyproline degradation, trans-4-hydroxy-L-proline => 2-oxoglutarate (M00948)
